# Glyoxylate and dicarboxylate metabolism - Methanofervidicoccus sp. A16
KEGG pathway metf00630
Organism: Methanofervidicoccus sp. A16 (Prokaryotes > Archaea > Methanobacteriota > Methanofervidicoccus)
Projected from a reference pathway through KEGG orthologs, so not all of it need apply to this organism.
Class: Metabolism > Carbohydrate metabolism

Reactions:
- Acetyl-CoA => Acetoacetyl-CoA. 2 Acetyl-CoA <=> CoA + Acetoacetyl-CoA (R00238, EC 2.3.1.9). Catalysed by acetyl-CoA C-acetyltransferase: CFE53_03090.
- (S)-Malate <=> Oxaloacetate. (S)-Malate + NAD+ <=> Oxaloacetate + NADH + H+ (R00342, EC 1.1.1.37). Catalysed by malate dehydrogenase: CFE53_06380.
- L-Glutamate => L-Glutamine. ATP + L-Glutamate + Ammonia <=> ADP + Orthophosphate + L-Glutamine (R00253, EC 6.3.1.2). Catalysed by glutamine synthetase: glnA (CFE53_04660).
